A KEGG organism pathway
Organism: Vespula pensylvanica (western yellowjacket) (Eukaryotes > Animals > Insects > Hymenoptera)
Projected from a reference pathway through KEGG orthologs, so not all of it need apply to this organism.

[Reaction sequence 1]
1. Propanoyl-CoA <=> Propenoyl-CoA. Electron-transferring flavoprotein + Propanoyl-CoA <=> Reduced electron-transferring flavoprotein + Propenoyl-CoA (R04432, EC 1.3.8.1). Catalysed by butyryl-CoA dehydrogenase: Arc42 (122629195). Alternatively: Propanoyl-CoA + Oxygen <=> Propenoyl-CoA + Hydrogen peroxide (R12356, EC 1.3.3.6). Catalysed by acyl-CoA oxidase: 122628829, 122633757.
2. Propenoyl-CoA <=> 3-Hydroxypropionyl-CoA. 3-Hydroxypropionyl-CoA <=> Propenoyl-CoA + H2O (R03045, EC 4.2.1.17). Catalysed by enoyl-CoA hydratase: Echs1 (122632836); enoyl-CoA hydratase / long-chain 3-hydroxyacyl-CoA dehydrogenase: Mtpalpha (122627695).
3. 3-Hydroxypropionyl-CoA <=> 3-Hydroxypropanoate. 3-Hydroxypropanoate + CoA <=> 3-Hydroxypropionyl-CoA + H2O (R03158, EC 3.1.2.4). Catalysed by 3-hydroxyisobutyryl-CoA hydrolase: 122629814, Hibch (122633916).
4. 3-Hydroxypropanoate <=> 3-Oxopropanoate. 3-Hydroxypropanoate + NAD+ <=> 3-Oxopropanoate + NADH + H+ (R01608, EC 1.1.1.59). Catalysed by 3-hydroxyisobutyrate/3-hydroxypropionate dehydrogenase: 122627738.
5. 3-Oxopropanoate => Acetyl-CoA. 3-Oxopropanoate + CoA + NAD+ <=> Acetyl-CoA + CO2 + NADH + H+ (R00705, EC 1.2.1.18, 1.2.1.27). Catalysed by malonate-semialdehyde dehydrogenase (acetylating) / methylmalonate-semialdehyde dehydrogenase: 122632012. Alternatively: 3-Oxopropanoate + CoA + NADP+ <=> Acetyl-CoA + CO2 + NADPH + H+ (R00706, EC 1.2.1.18). Catalysed by malonate-semialdehyde dehydrogenase (acetylating) / methylmalonate-semialdehyde dehydrogenase: 122632012.

[Further reactions]
* beta-Alanine <=> 3-Oxopropanoate. beta-Alanine + 2-Oxoglutarate <=> 3-Oxopropanoate + L-Glutamate (R00908, EC 2.6.1.19). Catalysed by 4-aminobutyrate aminotransferase / (S)-3-amino-2-methylpropionate transaminase: Gabat (122633011).
* Carnosine => beta-Alanine + L-Histidine. Carnosine + H2O <=> beta-Alanine + L-Histidine (R01166, EC 3.4.13.18). Catalysed by cytosolic nonspecific dipeptidase: Cndp2 (122637264).
* L-Aspartate => beta-Alanine. L-Aspartate <=> beta-Alanine + CO2 (R00489, EC 4.1.1.11, 4.1.1.15). Catalysed by glutamate decarboxylase: Gad1 (122635673); sulfinoalanine decarboxylase / aspartate 1-decarboxylase: black (122628103), 122629834, 122635445.
* Malonyl-CoA => Acetyl-CoA. Malonyl-CoA <=> Acetyl-CoA + CO2 (R00233, EC 4.1.1.9). Catalysed by malonyl-CoA decarboxylase: 122636541.
* 5,6-Dihydrouracil <=> Uracil. 5,6-Dihydrouracil + NADP+ <=> Uracil + NADPH + H+ (R00978, EC 1.3.1.2). Catalysed by dihydropyrimidine dehydrogenase (NADP+): su(r) (122635062).
* 5,6-Dihydrouracil <=> 3-Ureidopropionate. 5,6-Dihydrouracil + H2O <=> 3-Ureidopropionate (R02269, EC 3.5.2.2). Catalysed by dihydropyrimidinase: CRMP (122636361).
* Spermine => Spermidine + 3-Aminopropanal. Spermine + Oxygen + H2O <=> Spermidine + 3-Aminopropanal + Hydrogen peroxide (R09076, EC 1.5.3.16). Catalysed by spermine oxidase: 122635421.
* 3-Aminopropanal => beta-Alanine. 3-Aminopropanal + NAD+ + H2O <=> beta-Alanine + NADH + H+ (R00904, EC 1.2.1.3, 1.2.1.5). Catalysed by aldehyde dehydrogenase (NAD+): 122628916, Aldh (122634563); aldehyde dehydrogenase (NAD(P)+): Aldh-III (122630857); aldehyde dehydrogenase family 7 member A1: Aldh7A1 (122631667).
* 4-Aminobutyraldehyde => 4-Aminobutanoate. 4-Aminobutyraldehyde + NAD+ + H2O <=> 4-Aminobutanoate + NADH + H+ (R02549, EC 1.2.1.3). Catalysed by aldehyde dehydrogenase (NAD+): 122628916, Aldh; aldehyde dehydrogenase family 7 member A1: Aldh7A1.

This pathway is beta-Alanine metabolism - Vespula pensylvanica (western yellowjacket).
KEGG pathway vps00410
Class: Metabolism > Metabolism of other amino acids

[Modules complete in this genome]
* Malonate semialdehyde pathway, propanoyl-CoA => acetyl-CoA (M00013)
